Organism: Acuticoccus I52.16.1, genome GCF_022865125.1 (Alphaproteobacteria); 22 of 26 orthologous groups of one pathway present.

- AlaS, Alanyl-tRNA synthetase (COG0013; EC 6.1.1.7): MRB58_RS14990 (WP_244777929.1, 882 aa)
- ArgS, Arginyl-tRNA synthetase (COG0018; EC 6.1.1.19): MRB58_RS22410 (WP_244779330.1, 575 aa)
- AspS, Aspartyl-tRNA synthetase (COG0173; EC 6.1.1.12): MRB58_RS21585 (WP_244779138.1, 601 aa)
- CysS, Cysteinyl-tRNA synthetase (COG0215; EC 6.1.1.16): MRB58_RS03100 (WP_244781879.1, 452 aa)
- GatA, Asp-tRNAAsn/Glu-tRNAGln amidotransferase A subunit or related amidase (COG0154; EC 6.3.5.7): MRB58_RS01055 (WP_244779793.1, 426 aa), MRB58_RS02970 (WP_244780219.1, 501 aa), MRB58_RS02975 (WP_244781878.1, 504 aa), MRB58_RS03515 (WP_244780329.1, 455 aa), MRB58_RS03670 (WP_244780356.1, 474 aa), MRB58_RS04935 (WP_244780624.1, 444 aa), MRB58_RS05290 (WP_244780683.1, 476 aa), MRB58_RS10010 (WP_244781565.1, 469 aa), MRB58_RS12275 (WP_244777322.1, 467 aa), MRB58_RS14430 (WP_244777825.1, 373 aa), MRB58_RS14755 (WP_244777885.1, 598 aa), MRB58_RS14785 (WP_244777891.1, 467 aa), MRB58_RS18945 (WP_244778649.1, 412 aa), MRB58_RS20990 (WP_244779027.1, 485 aa), MRB58_RS22890 (WP_244779480.1, 476 aa)
- GatB, Asp-tRNAAsn/Glu-tRNAGln amidotransferase B subunit (COG0064): MRB58_RS20520 (WP_244778941.1, 503 aa)
- GatC, Asp-tRNAAsn/Glu-tRNAGln amidotransferase C subunit (COG0721): MRB58_RS20985 (WP_244779026.1, 95 aa)
- GlyS, Glycyl-tRNA synthetase beta subunit (COG0751; EC 6.1.1.14): MRB58_RS03540 (WP_244780333.1, 726 aa)
- GlyQ, Glycyl-tRNA synthetase alpha subunit (COG0752; EC 6.1.1.14): MRB58_RS22740 (WP_244779430.1, 327 aa)
- HisS, Histidyl-tRNA synthetase (COG0124; EC 6.1.1.21): MRB58_RS06930 (WP_244780988.1, 475 aa)
- IleS, Isoleucyl-tRNA synthetase (COG0060; EC 6.1.1.5): MRB58_RS16085 (WP_244778128.1, 1024 aa)
- LeuS, Leucyl-tRNA synthetase (COG0495; EC 6.1.1.4): MRB58_RS09710 (WP_244781946.1, 232 aa)
- LysS, Lysyl-tRNA synthetase (class I) (COG1384; EC 6.1.1.6): MRB58_RS07350 (WP_244781077.1, 519 aa)
- MetG, Methionyl-tRNA synthetase (COG0143; EC 6.1.1.10): MRB58_RS22645 (WP_244779398.1, 510 aa)
- PheS, Phenylalanyl-tRNA synthetase alpha subunit (COG0016; EC 6.1.1.20): MRB58_RS09555 (WP_244781483.1, 366 aa)
- PheT, Phenylalanyl-tRNA synthetase beta subunit (COG0072; EC 6.1.1.20): MRB58_RS09565 (WP_244781485.1, 799 aa)
- ProS, Prolyl-tRNA synthetase (COG0442; EC 6.1.1.15): MRB58_RS19625 (WP_244778778.1, 442 aa)
- SerS, Seryl-tRNA synthetase (COG0172; EC 6.1.1.11): MRB58_RS00405 (WP_244779655.1, 426 aa)
- TrpS, Tryptophanyl-tRNA synthetase (COG0180; EC 6.1.1.2): MRB58_RS09805 (WP_244781528.1, 344 aa)
- TyrS, Tyrosyl-tRNA synthetase (COG0162; EC 6.1.1.1): MRB58_RS22465 (WP_244779346.1, 411 aa)
- ThrS, Threonyl-tRNA synthetase (COG0441; EC 6.1.1.3): MRB58_RS17190 (WP_244778329.1, 722 aa)
- ValS, Valyl-tRNA synthetase (COG0525; EC 6.1.1.9): MRB58_RS14455 (WP_244777830.1, 930 aa)
Not found in this genome: AsnS (COG0017), GRS1 (COG0423), LysU (COG1190), SepRS (COG2024)

Pathway or system: Aminoacyl-tRNA synthetases.
